One subsystem of EMBL GEMs Desulfosporosinus lacus DSM 15449, a genome-scale metabolic model of Desulfosporosinus lacus DSM 15449: 5 reactions and 3 genes.
The model file names no subsystems; reactions are grouped by the subsystem or pathway that their identifiers have in BiGG, VMH, KEGG or MetaCyc, so a group may be only a fragment of its pathway.

1. FMNH2 dependent monooxygenase
   Reduced FMN + O2 + Taurine → Aminoacetaldehyde + FMN + H+ + H2O + Sulfite  (cytosol)

2. Aminoacetaldehyde oxidation
   Aminoacetaldehyde + H2O + Nicotinamide adenine dinucleotide → Glycine + 2 H+ + Nicotinamide adenine dinucleotide - reduced  (cytosol)
   Genes: WP_073030144.1

3. Sulfite reductase (NADPH2), EC 1.8.1.2
   5 H+ + 3 Nicotinamide adenine dinucleotide phosphate - reduced + Sulfite → 3 H2O + Hydrogen sulfide + 3 Nicotinamide adenine dinucleotide phosphate  (cytosol)

4. Sulfite reductase (menaquinol) periplasmic
   3 Menaquinol 8 [cytosol] + 2 H+ [periplasm] + Sulfite [periplasm] → 3 Menaquinone 8 [cytosol] + 3 H2O [periplasm] + Hydrogen sulfide [periplasm]
   Genes: WP_073029900.1 and WP_073029901.1

5. Sulfite reductase (cytochrome) periplasmic
   8 H+ + Sulfite + 6 Periplasmic cytochromes c type - reduced → 3 H2O + Hydrogen sulfide + 6 Periplasmic cytochromes c type oxidized  (periplasm)
   Genes: WP_073029900.1

Subsystem: Sulfur metabolism